F511_05280 targets
Dorcoceras hygrometricum, PlantRegMap

Method: promoter scan with the factor's binding motif, no further support

Genes with the motif in their promoter (1169):
F511_24205, F511_47511, F511_28373, F511_43418, F511_03877, F511_16356, F511_03324, F511_46090, F511_23109, F511_15078, F511_14290, F511_14866, F511_11742, F511_34892, F511_22055, F511_14830, F511_44485, F511_03803, F511_06139, F511_25897, F511_45689, F511_19569, F511_12850, F511_10727, F511_13811,
F511_02135, F511_24013, F511_01040, F511_00136, F511_38513, F511_07700, F511_15911, F511_32077, F511_45916, F511_13944, F511_12565, F511_26463, F511_34944, F511_40624, F511_31967, F511_35641, F511_08833, F511_12315, F511_39975, F511_34759, F511_29103, F511_18309, F511_41925, F511_10044, F511_27287,
F511_07564, F511_43390, F511_16547, F511_30298, F511_12358, F511_30027, F511_36203, F511_16636, F511_32840, F511_21761, F511_31602, F511_29658, F511_34826, F511_19760, F511_30303, F511_00889, F511_42597, F511_16124, F511_47149, F511_40723, F511_40236, F511_09607, F511_24483, F511_17874, F511_20465,
F511_37718, F511_13008, F511_29086, F511_16894, F511_10074, F511_34428, F511_20450, F511_25441, F511_47087, F511_10401, F511_01730, F511_43980, F511_20200, F511_21362, F511_30487, F511_25732, F511_35904, F511_14373, F511_05563, F511_20810, F511_20999, F511_27006, F511_09814, F511_21733, F511_14677,
F511_36095, F511_05909, F511_18419, F511_17763, F511_16559, F511_16526, F511_07576, F511_13433, F511_31365, F511_36682, F511_44432, F511_38330, F511_36637, F511_15189, F511_34862, F511_33719, F511_12273, F511_05558, F511_13955, F511_12306, F511_34903, F511_05203, F511_20451, F511_21660, F511_42423,
F511_22141, F511_27687, F511_00280, F511_36248, F511_19955, F511_08749, F511_23385, F511_16289, F511_41993, F511_45208, F511_39611, F511_26021, F511_33400, F511_01221, F511_28511, F511_20369, F511_04122, F511_41216, F511_35109, F511_19194, F511_19131, F511_10120, F511_08113, F511_33409, F511_19283,
F511_23707, F511_02485, F511_43995, F511_35802, F511_18125, F511_12254, F511_07426, F511_26269, F511_19770, F511_08006, F511_03021, F511_44496, F511_26852, F511_29633, F511_25106, F511_19743, F511_32110, F511_46029, F511_19866, F511_15791, F511_42252, F511_41805, F511_02460, F511_23812, F511_37230,
F511_33706, F511_18278, F511_12359, F511_39995, F511_04114, F511_36356, F511_11709, F511_35135, F511_36946, F511_18798, F511_34684, F511_08669, F511_14697, F511_12845, F511_02310, F511_17067, F511_30805, F511_26791, F511_07487, F511_47404, F511_19054, F511_34342, F511_28780, F511_12069, F511_32980,
F511_36981, F511_13752, F511_20786, F511_25090, F511_28201, F511_37589, F511_09238, F511_20080, F511_17244, F511_45536, F511_06143, F511_21024, F511_08584, F511_20503, F511_29978, F511_01156, F511_17153, F511_08754, F511_25855, F511_04102, F511_30494, F511_21492, F511_45315, F511_10639, F511_01342,
F511_28445, F511_36725, F511_31666, F511_40385, F511_03838, F511_14815, F511_03155, F511_19220, F511_43826, F511_00522, F511_38992, F511_34533, F511_04232, F511_07593, F511_22894, F511_25927, F511_29766, F511_41452, F511_39652, F511_09239, F511_05594, F511_24163, F511_27026, F511_18332, F511_29448,
F511_01233, F511_25669, F511_09997, F511_19036, F511_00733, F511_23165, F511_15292, F511_40919, F511_35354, F511_25998, F511_22877, F511_02797, F511_26363, F511_44982, F511_05018, F511_11229, F511_30293, F511_30098, F511_06469, F511_26379, F511_28988, F511_08928, F511_00526, F511_31686, F511_00983,
F511_33012, F511_24856, F511_21256, F511_36379, F511_10987, F511_33290, F511_37802, F511_44143, F511_44273, F511_05432, F511_37569, F511_27691, F511_14801, F511_16623, F511_21415, F511_21089, F511_12274, F511_06099, F511_32832, F511_29200, F511_24862, F511_13654, F511_23899, F511_30242, F511_28298,
F511_14027, F511_33727, F511_09570, F511_06963, F511_20597, F511_11269, F511_44559, F511_24421, F511_41834, F511_12495, F511_10963, F511_31737, F511_19545, F511_35551, F511_30995, F511_18235, F511_44643, F511_47519, F511_19245, F511_24574, F511_46431, F511_11240, F511_46011, F511_00953, F511_22054,
F511_09342, F511_24739, F511_30184, F511_18451, F511_14568, F511_38346, F511_05548, F511_26608, F511_01843, F511_26989, F511_03394, F511_40116, F511_39700, F511_26032, F511_20916, F511_39060, F511_07358, F511_32385, F511_16650, F511_02596, F511_26036, F511_37580, F511_41353, F511_19214, F511_39353,
F511_00076, F511_20375, F511_29818, F511_30182, F511_30491, F511_13015, F511_10911, F511_28071, F511_05801, F511_18752, F511_18500, F511_11741, F511_07233, F511_01302, F511_22278, F511_22275, F511_05375, F511_37766, F511_16218, F511_00303, F511_23590, F511_00628, F511_36101, F511_35256, F511_07687,
F511_45733, F511_02025, F511_44831, F511_22449, F511_43931, F511_34299, F511_21177, F511_16714, F511_05557, F511_23804, F511_39102, F511_14632, F511_22531, F511_27182, F511_21599, F511_06140, F511_26259, F511_16082, F511_10209, F511_02066, F511_26030, F511_06368, F511_32018, F511_46553, F511_30220,
F511_26362, F511_35058, F511_00448, F511_42082, F511_36783, F511_19217, F511_25865, F511_08555, F511_33680, F511_00870, F511_30559, F511_11321, F511_35869, F511_29019, F511_22511, F511_07184, F511_13032, F511_46326, F511_35307, F511_32465, F511_14254, F511_42107, F511_12877, F511_19957, F511_12740,
F511_01306, F511_36983, F511_15815, F511_08796, F511_01797, F511_06154, F511_24871, F511_38963, F511_27985, F511_28577, F511_13477, F511_38845, F511_38683, F511_16198, F511_23207, F511_35290, F511_33349, F511_45518, F511_36940, F511_01588, F511_35101, F511_01551, F511_40221, F511_39478, F511_08396,
F511_19998, F511_45791, F511_02180, F511_40637, F511_03293, F511_24462, F511_21960, F511_18145, F511_04887, F511_00927, F511_14459, F511_12549, F511_41762, F511_41174, F511_01838, F511_25532, F511_38929, F511_04161, F511_05848, F511_32648, F511_03385, F511_39011, F511_14156, F511_38124, F511_01313,
F511_41403, F511_19880, F511_23597, F511_41581, F511_03712, F511_24409, F511_08105, F511_13747, F511_25808, F511_08391, F511_08100, F511_27959, F511_37411, F511_18792, F511_42408, F511_17357, F511_42405, F511_38204, F511_36195, F511_24868, F511_19385, F511_02363, F511_15446, F511_00590, F511_17192,
F511_30226, F511_35300, F511_27868, F511_06025, F511_03348, F511_27451, F511_36398, F511_25869, F511_15329, F511_11380, F511_13308, F511_37916, F511_12588, F511_24948, F511_35272, F511_20917, F511_43655, F511_16809, F511_38273, F511_44242, F511_20105, F511_36739, F511_37148, F511_01265, F511_27761,
F511_16403, F511_40136, F511_25382, F511_02556, F511_26301, F511_38809, F511_17202, F511_41768, F511_14863, F511_00474, F511_18778, F511_46849, F511_17291, F511_03475, F511_31170, F511_20599, F511_32365, F511_31197, F511_45194, F511_01814, F511_01767, F511_00605, F511_10856, F511_41979, F511_12456,
F511_26900, F511_18150, F511_03084, F511_06047, F511_00424, F511_04035, F511_39504, F511_27310, F511_11750, F511_16402, F511_35895, F511_08821, F511_28964, F511_33891, F511_31828, F511_06572, F511_23936, F511_23043, F511_32278, F511_05446, F511_07698, F511_08797, F511_15740, F511_07602, F511_43961,
F511_39431, F511_41309, F511_17055, F511_27807, F511_06383, F511_00538, F511_18198, F511_28977, F511_37126, F511_10260, F511_04661, F511_29797, F511_02844, F511_12518, F511_02043, F511_32374, F511_03177, F511_32460, F511_14548, F511_27999, F511_23542, F511_07152, F511_23171, F511_23708, F511_19098,
F511_44293, F511_38648, F511_43448, F511_26437, F511_39594, F511_44707, F511_11267, F511_39737, F511_02422, F511_13018, F511_33696, F511_26551, F511_27083, F511_00747, F511_32411, F511_18397, F511_08586, F511_42119, F511_33137, F511_37842, F511_33365, F511_22534, F511_04595, F511_14681, F511_31528,
F511_20741, F511_42885, F511_20689, F511_17846, F511_01675, F511_17877, F511_01536, F511_04026, F511_35145, F511_42110, F511_35781, F511_29780, F511_05710, F511_47654, F511_13114, F511_31363, F511_05019, F511_17469, F511_27203, F511_08015, F511_06702, F511_46127, F511_29605, F511_12482, F511_17927,
F511_05587, F511_35454, F511_42788, F511_32187, F511_00111, F511_19449, F511_01252, F511_07822, F511_30737, F511_27513, F511_07097, F511_44855, F511_13002, F511_19528, F511_32322, F511_23214, F511_09907, F511_16562, F511_22571, F511_37081, F511_01978, F511_23120, F511_00523, F511_02114, F511_45025,
F511_28608, F511_24924, F511_28730, F511_35286, F511_15520, F511_04544, F511_32653, F511_38229, F511_21750, F511_36722, F511_43996, F511_31646, F511_09915, F511_06619, F511_29588, F511_15260, F511_06680, F511_24392, F511_32543, F511_24332, F511_30374, F511_34106, F511_28749, F511_44363, F511_41292,
F511_25038, F511_14636, F511_36513, F511_11148, F511_19318, F511_02143, F511_42273, F511_11375, F511_38498, F511_44762, F511_02508, F511_06237, F511_11813, F511_29975, F511_44467, F511_16931, F511_22886, F511_38313, F511_16442, F511_18761, F511_46819, F511_05213, F511_05802, F511_06023, F511_13705,
F511_21804, F511_46443, F511_44132, F511_31848, F511_13358, F511_42257, F511_11344, F511_07456, F511_26863, F511_25034, F511_29770, F511_08548, F511_03415, F511_31920, F511_40439, F511_14644, F511_17188, F511_04258, F511_13125, F511_01779, F511_02304, F511_37590, F511_09513, F511_19037, F511_40408,
F511_07470, F511_33875, F511_06463, F511_08663, F511_27313, F511_36119, F511_44934, F511_31956, F511_06236, F511_44534, F511_11438, F511_45395, F511_14813, F511_17208, F511_29373, F511_27652, F511_37039, F511_20409, F511_18155, F511_28526, F511_30859, F511_24774, F511_43235, F511_43835, F511_06127,
F511_01713, F511_38655, F511_34689, F511_26555, F511_38926, F511_30708, F511_08681, F511_37881, F511_19788, F511_35628, F511_41896, F511_35327, F511_06301, F511_29140, F511_24551, F511_08095, F511_09081, F511_30045, F511_21053, F511_01720, F511_17557, F511_10766, F511_28236, F511_45046, F511_23970,
F511_30841, F511_29326, F511_09195, F511_18692, F511_16835, F511_38537, F511_10899, F511_37764, F511_14873, F511_25022, F511_26721, F511_23137, F511_01742, F511_46102, F511_38255, F511_43244, F511_28016, F511_13492, F511_39903, F511_24478, F511_45258, F511_33091, F511_09510, F511_30465, F511_43669,
F511_32446, F511_12172, F511_27324, F511_14129, F511_02115, F511_05004, F511_07272, F511_24204, F511_44237, F511_20436, F511_40392, F511_23387, F511_10972, F511_31673, F511_14149, F511_24127, F511_22631, F511_45091, F511_42010, F511_09324, F511_30878, F511_24663, F511_07761, F511_29233, F511_08083,
F511_09226, F511_09462, F511_42213, F511_12158, F511_24241, F511_41792, F511_43134, F511_22258, F511_02198, F511_21790, F511_16692, F511_10597, F511_16482, F511_20647, F511_09662, F511_00786, F511_27058, F511_35977, F511_19685, F511_10408, F511_46918, F511_40963, F511_24266, F511_08406, F511_07176,
F511_35417, F511_24537, F511_36566, F511_44767, F511_21208, F511_09516, F511_19175, F511_03968, F511_12052, F511_34976, F511_05300, F511_13079, F511_36449, F511_20422, F511_30901, F511_38508, F511_40178, F511_43751, F511_40214, F511_28757, F511_07797, F511_16887, F511_07783, F511_12744, F511_28337,
F511_08060, F511_04127, F511_16626, F511_12627, F511_12098, F511_09272, F511_21361, F511_31976, F511_03254, F511_42040, F511_19620, F511_40522, F511_03576, F511_01946, F511_21333, F511_20199, F511_22167, F511_10739, F511_20675, F511_09967, F511_22724, F511_38421, F511_45200, F511_29831, F511_38266,
F511_13833, F511_05015, F511_25758, F511_24583, F511_12757, F511_04533, F511_30552, F511_21153, F511_41503, F511_42870, F511_33319, F511_28910, F511_13419, F511_24124, F511_43305, F511_46164, F511_28994, F511_00038, F511_44885, F511_02096, F511_28377, F511_26328, F511_38621, F511_25430, F511_00143,
F511_33370, F511_22626, F511_41837, F511_05081, F511_01439, F511_38189, F511_05844, F511_30094, F511_22875, F511_41737, F511_44116, F511_04513, F511_01676, F511_21503, F511_47571, F511_02281, F511_02318, F511_22658, F511_38244, F511_01102, F511_04995, F511_18072, F511_16286, F511_39986, F511_40026,
F511_08986, F511_29111, F511_38804, F511_27082, F511_43927, F511_04591, F511_19858, F511_41703, F511_47582, F511_41463, F511_32730, F511_42525, F511_38219, F511_10906, F511_42970, F511_39779, F511_34002, F511_14906, F511_21919, F511_11548, F511_09007, F511_34505, F511_06993, F511_28646, F511_29655,
F511_41081, F511_14256, F511_08139, F511_07449, F511_01365, F511_23706, F511_27926, F511_37770, F511_21189, F511_21524, F511_20781, F511_24395, F511_41110, F511_20809, F511_24148, F511_44796, F511_39016, F511_24293, F511_31736, F511_27556, F511_43551, F511_09686, F511_32874, F511_13849, F511_25223,
F511_37526, F511_10964, F511_12245, F511_14538, F511_33960, F511_27402, F511_40450, F511_01249, F511_33604, F511_23712, F511_46643, F511_09701, F511_30870, F511_30500, F511_46436, F511_44226, F511_03482, F511_36672, F511_25275, F511_05280, F511_42183, F511_43434, F511_44737, F511_06960, F511_14393,
F511_10945, F511_30273, F511_07159, F511_39339, F511_24643, F511_37538, F511_12705, F511_23354, F511_40755, F511_46130, F511_20421, F511_25444, F511_30904, F511_38492, F511_43733, F511_28971, F511_44267, F511_43836, F511_19291, F511_29946, F511_01855, F511_44095, F511_46963, F511_33177, F511_30745,
F511_28617, F511_28334, F511_26824, F511_12278, F511_40888, F511_28032, F511_03785, F511_17753, F511_37646, F511_03173, F511_39125, F511_25194, F511_45020, F511_29583, F511_05296, F511_15130, F511_23238, F511_42732, F511_37440, F511_17872, F511_43861, F511_30584, F511_10768, F511_11206, F511_08640,
F511_27244, F511_21934, F511_42128, F511_09891, F511_07043, F511_12570, F511_02511, F511_23128, F511_33603, F511_10157, F511_12425, F511_20700, F511_03871, F511_19994, F511_33311, F511_23900, F511_34406, F511_11399, F511_35249, F511_43270, F511_06087, F511_28002, F511_33870, F511_28745, F511_38805,
F511_31544, F511_09896, F511_07472, F511_14204, F511_32211, F511_08390, F511_28527, F511_37108, F511_06345, F511_16196, F511_14882, F511_36994, F511_36560, F511_16569, F511_16351, F511_31749, F511_14937, F511_04815, F511_31121, F511_27482, F511_00010, F511_14116, F511_19352, F511_24393, F511_07174,
F511_05549, F511_04552, F511_28139, F511_13378, F511_10081, F511_30283, F511_03442, F511_22930, F511_32640, F511_21243, F511_36512, F511_11307, F511_02236, F511_07865, F511_45853, F511_05124, F511_09463, F511_43353, F511_06752
